Organism: Solanum lycopersicum
Source: PlantRegMap
Method: promoter scan with the factor's binding motif, no further support

Genes with the motif in their promoter (266):
Solyc07g065410.1, Solyc11g066150.1, Solyc01g065940.1, Solyc08g036530.1, Solyc05g018260.1, Solyc03g007870.2, Solyc01g006460.1, Solyc03g082950.2, TDR6, Solyc12g019430.1, Solyc10g046800.1, Solyc06g060320.2, Solyc05g052410.1, Solyc10g045770.1, Solyc12g010190.1, Solyc03g058750.1, Solyc04g014410.2, Solyc07g006290.1, Solyc06g069260.1, Solyc06g074180.1, Solyc06g051370.1, Solyc07g054180.2, Solyc03g115950.2, Solyc08g007310.2, Solyc11g006310.1,
Solyc03g025250.2, Solyc01g073980.1, Solyc04g076790.2, Solyc01g111710.2, Solyc10g080040.1, Solyc07g063870.2, Solyc01g098630.2, Solyc03g005620.2, Solyc10g078640.1, Solyc05g014370.2, Solyc10g018290.1, Solyc02g005430.1, Solyc11g011000.1, Solyc07g005140.2, Solyc03g033840.2, Solyc12g070130.1, Solyc03g043780.1, Solyc02g091340.2, Solyc04g008210.1, Solyc10g018240.1, Solyc08g066050.2, Solyc09g011010.2, SMO1, Solyc01g065950.1, Solyc07g009320.2,
Solyc07g007510.2, Solyc02g084170.1, Solyc07g017870.1, Solyc12g014600.1, Solyc01g111810.2, Solyc07g026770.2, Solyc10g045620.1, Solyc06g036640.2, Solyc07g006440.1, Solyc12g089100.1, Solyc01g006860.2, Solyc04g077870.2, Solyc01g097130.2, Solyc08g078710.1, Solyc04g016520.2, Solyc09g064820.1, Solyc12g062770.1, Solyc03g117950.2, Solyc12g006600.1, Solyc02g091060.1, Solyc08g078330.2, Solyc09g009160.1, Solyc12g007050.1, Solyc02g030480.2, Solyc07g045410.1,
Solyc01g099350.2, Solyc12g044450.1, Solyc02g092900.1, Solyc08g006440.2, Solyc03g096330.1, Solyc10g018280.1, Solyc09g082230.1, Solyc04g082790.2, Solyc01g009750.2, Solyc06g036780.2, Solyc01g006240.2, Solyc09g010600.1, Solyc11g045130.1, Solyc12g010880.1, Solyc01g049970.1, Solyc01g109490.2, Solyc07g005350.2, Solyc02g088260.2, Solyc11g042760.1, Solyc06g060300.1, Solyc01g100320.2, Solyc10g076950.1, Solyc05g007960.2, Solyc01g057600.2, Solyc01g009860.2,
Solyc12g026450.1, Solyc02g091120.2, Solyc02g067660.2, Solyc03g065160.1, Solyc10g047000.1, Solyc03g121340.1, ERF-H13, Solyc02g091960.2, Solyc01g066220.1, Solyc05g013300.1, Solyc01g086780.1, Solyc10g047060.1, Solyc03g110940.2, Solyc01g098640.2, Solyc03g117960.2, Solyc12g042750.1, Solyc09g064620.1, Solyc11g007430.1, Solyc09g091520.1, Solyc03g044700.1, Solyc08g075310.2, Solyc10g085280.1, Solyc01g111920.2, Solyc02g067420.2, Solyc10g055540.1,
Solyc11g065800.1, Solyc04g050110.1, Solyc03g025490.2, Solyc11g012520.1, Solyc01g105480.2, Solyc01g090320.2, Solyc10g009010.2, Solyc12g010740.1, Solyc07g008380.1, Solyc10g007360.2, Solyc12g010480.1, Solyc02g061930.1, Solyc00g047700.2, Solyc03g019750.2, Solyc03g078380.1, Solyc06g066390.1, Solyc02g076700.1, Solyc11g064780.1, Solyc04g005240.1, Solyc06g009240.2, Solyc01g087450.2, Solyc02g077790.1, Solyc01g097620.1, Solyc06g072330.2, Solyc03g116350.2,
Solyc06g082920.2, Solyc01g057270.2, Solyc01g091670.2, Solyc07g015990.1, Solyc06g068670.2, Solyc08g080530.1, Solyc02g070220.2, Solyc05g006210.2, Solyc04g074400.1, Solyc11g068850.1, Solyc01g103730.2, Solyc06g009680.2, Solyc12g006590.1, Solyc10g011990.1, Solyc08g067540.1, Solyc01g066470.2, Solyc02g064890.1, Solyc12g096220.1, Solyc09g072620.2, Solyc02g083870.2, Solyc05g045950.1, Solyc03g111530.2, Solyc09g061310.2, Solyc01g094070.2, Solyc06g065370.2,
FKBP20-1, Solyc01g066240.1, Solyc03g063280.2, Solyc09g066220.1, MYB, Solyc05g009850.2, Solyc07g045500.1, Solyc12g007300.1, Solyc02g094160.1, Solyc07g007330.1, Solyc10g045220.1, Solyc09g066110.2, Solyc02g066820.1, Solyc03g098690.1, Solyc11g028140.1, Solyc12g019280.1, Solyc01g108280.2, Solyc01g107180.2, Solyc01g111150.2, Solyc04g076930.1, Solyc11g007600.1, Solyc02g092630.1, Solyc09g089840.1, Solyc03g121850.2, Solyc10g085270.1,
Solyc03g097750.2, Solyc07g040730.1, Solyc09g015640.1, Solyc09g010140.1, Solyc03g005330.1, Solyc02g079170.2, Solyc10g062250.1, Solyc02g063090.2, Solyc11g022400.1, Solyc07g042460.1, Solyc04g082090.2, Solyc03g095180.2, Solyc08g081900.2, Solyc05g055030.1, Solyc12g088120.1, Solyc10g006970.2, Solyc11g042850.1, Solyc10g012070.2, Solyc02g093330.2, Solyc09g061780.1, Solyc03g114780.2, Solyc10g009480.2, Solyc11g007330.1, Solyc01g079780.2, Solyc05g005820.2,
Solyc11g027810.1, Solyc01g103030.2, Solyc12g017580.1, Solyc01g091240.2, Solyc02g043880.1, Solyc10g036810.1, Solyc09g005150.1, Solyc01g094430.1, Solyc10g044800.1, Solyc04g080770.2, Solyc08g007220.2, Solyc05g050540.2, Solyc02g090660.1, Solyc03g058540.1, Solyc11g012540.1, Solyc05g016600.1, Solyc09g072520.1, Solyc03g083690.1, Solyc08g079200.1, Solyc01g100390.2, Solyc09g005220.1, Solyc04g077550.1, Solyc00g074830.1, Solyc08g069230.2, Solyc09g066240.1,
Solyc03g114350.1, Solyc02g081620.2, Solyc01g095560.2, Solyc08g066570.1, Solyc04g014580.1, Solyc12g009130.1, Solyc12g019110.1, Solyc03g034380.1, ABCI2, Solyc06g036460.2, RAN1, Solyc11g008920.1, Solyc04g053040.2, Solyc03g097500.2, Solyc10g045400.1, Solyc03g112740.1

Regulon: Solyc06g063430.1 targets
